L-phenylalanine biosynthesis in Paracoccidioides brasiliensis

Class: Amino-acid biosynthesis. Proteins placed by automatic annotation (unreviewed entries).

Other members. Genes: PADG_05878 (C1GF42)
